Vitamin B2 metabolism in Bacillus sonorensis L12
Subsystem of AGORA2 Bacillus sonorensis L12, a genome-scale metabolic model of Bacillus sonorensis L12, version 2.01. It holds 13 reactions and 15 genes.

1. 3,4-Dihydroxy-2-butanone-4-phosphate synthase (DB4PS), EC 4.1.99.12
   D-ribulose 5-phosphate(2-) => 3,4-dihydroxy-2-butanone 4-phosphate + Formate + proton  (cytosol)
   Genes: 1274524.3.472_6.peg
   MetaNetX MNXR26412

2. riboflavin synthase (RBFSa), EC 2.5.1.9
   4-(1-D-Ribitylamino)-5-aminouracil + 3,4-dihydroxy-2-butanone 4-phosphate => 6,7-Dimethyl-8-(1-D-ribityl)lumazine + 2 Water + hydrogenphosphate  (cytosol)
   Genes: 1274524.3.471_8.peg
   MetaNetX MNXR82301

3. riboflavin synthase (RBFSb), EC 2.5.1.9
   2 6,7-Dimethyl-8-(1-D-ribityl)lumazine => 4-(1-D-Ribitylamino)-5-aminouracil + Riboflavin  (cytosol)
   Genes: 1274524.3.473_10.peg
   MetaNetX MNXR84099

4. Riboflavin Kinase (RBFK), EC 2.7.1.26
   ATP + Riboflavin => ADP + FMN + proton  (cytosol)
   Genes: 1274524.3.2313_17_19.peg
   KEGG R00549; MetaNetX MNXR103429

5. FMN Adenylyltransferase (FMNAT), EC 2.7.7.2
   ATP + FMN + proton => Flavin adenine dinucleotide oxidized + Diphosphate  (cytosol)
   Genes: 1274524.3.2313_17_19.peg
   Rhea 17240; KEGG R00161; MetaNetX MNXR95501

6. Ferroxidase (FERO), EC 1.16.3.1
   4 Fe2+ + 4 proton + O2 => 4 Fe3+ + 2 Water  (cytosol)
   Genes: g.31657.CDS.666 or g.31657.CDS.3610
   MetaNetX MNXR2250

7. GTP cyclohydrolase II (GTPCII), EC 3.5.4.25
   GTP + 3 Water => 2,5-Diamino-6-hydroxy-4-(5-phosphoribosylamino)-pyrimidine + Formate + 2 proton + Diphosphate  (cytosol)
   Genes: 1274524.3.472_6.peg
   MetaNetX MNXR2835

8. diaminohydroxyphosphoribosylaminopyrimidine deaminase (DHPPDA), EC 3.5.4.26
   2,5-Diamino-6-hydroxy-4-(5-phosphoribosylamino)-pyrimidine + Water + proton => 5-Amino-6-(5-phosphoribosylamino)uracil + Ammonium  (cytosol)
   Genes: (g.31657.CDS.632 and g.31657.CDS.632) or g.31657.CDS.1931
   MetaNetX MNXR82287

9. 5-amino-6-(5-phosphoribosylamino)uracil reductase (APRAUR), EC 1.1.1.193
   5-Amino-6-(5-phosphoribosylamino)uracil + proton + Nicotinamide adenine dinucleotide phosphate - reduced => 5-Amino-6-(5-phosphoribitylamino)uracil + Nicotinamide adenine dinucleotide phosphate  (cytosol)
   Genes: 1274524.3.474_2_5.peg
   MetaNetX MNXR745

10. GTP cyclohydrolase II (25drapp) (GTPCII2), EC 3.5.4.25
   GTP + 3 Water => 2,5-Diamino-6-(ribosylamino)-4-(3H)-pyrimidinone 5-phosphate + Formate + 2 proton + Diphosphate  (cytosol)
   Genes: 1274524.3.peg.472

11. diaminohydroxyphosphoribosylaminopryrimidine deaminase (25drapp) (DHPPDA2), EC 3.5.4.26
   2,5-Diamino-6-(ribosylamino)-4-(3H)-pyrimidinone 5-phosphate + Water + proton => 5-Amino-6-(5-phosphoribosylamino)uracil + Ammonium  (cytosol)
   Genes: 1274524.3.474_2_5.peg

12. GTP diphosphokinase (GTPDPK), EC 2.7.6.5
   ATP + GTP => AMP + Guanosine 3-diphosphate 5-triphosphate + proton  (cytosol)
   Genes: g.31657.CDS.2239 or (g.31657.CDS.531 or g.31657.CDS.3467)
   MetaNetX MNXR69192

13. 5-Nucleotidase (dTMP) (NTD5_a), EC 3.1.3.35, 3.1.3.5, 3.1.3.89
   Water + NMN => hydrogenphosphate + N-Ribosylnicotinamide  (cytosol)
   Genes: g.31657.CDS.4164 or g.31657.CDS.714
   MetaNetX MNXR15016

Genes: 1274524.3.474_2_5.peg, 1274524.3.472_6.peg, g.31657.CDS.632, g.31657.CDS.1931, g.31657.CDS.666, g.31657.CDS.3610, 1274524.3.2313_17_19.peg, 1274524.3.peg.472, g.31657.CDS.2239, g.31657.CDS.531, g.31657.CDS.3467, g.31657.CDS.4164, g.31657.CDS.714, 1274524.3.471_8.peg, 1274524.3.473_10.peg